Vitamins and Cofactor Biosynthesis in Brachyspira hyodysenteriae ATCC 27164 B 78
Subsystem of EMBL GEMs Brachyspira hyodysenteriae ATCC 27164 B 78, a genome-scale metabolic model of Brachyspira hyodysenteriae ATCC 27164 B 78. It holds 6 reactions and 4 genes.
The model file names no subsystems; reactions are grouped by the subsystem or pathway that their identifiers have in BiGG, VMH, KEGG or MetaCyc, so a group may be only a fragment of its pathway.

- 4-Amino-5-hydroxymethyl-2-methylpyrimidine + CTP => 4-Amino-2-methyl-5-phosphomethylpyrimidine + CDP + H+ in the cytosol. Hydroxymethylpyrimidine kinase (CTP), encoded by thiD.
- 4-Amino-5-hydroxymethyl-2-methylpyrimidine + UTP => 4-Amino-2-methyl-5-phosphomethylpyrimidine + H+ + UDP in the cytosol. Hydroxymethylpyrimidine kinase (UTP), encoded by thiD.
- 4-Amino-5-hydroxymethyl-2-methylpyrimidine + GTP => 4-Amino-2-methyl-5-phosphomethylpyrimidine + GDP + H+ in the cytosol. Hydroxymethylpyrimidine kinase (GTP), encoded by thiD.
- 2-C-methyl-D-erythritol 2,4-cyclodiphosphate + H+ + Ferredoxin (reduced form 4:2) => 1-hydroxy-2-methyl-2-(E)-butenyl 4-diphosphate + H2O + Ferredoxin (oxidized form 4:2) in the cytosol. 2C-methyl-D-erythritol 2,4 cyclodiphosphate dehydratase, encoded by ispG.
- FADH2 + H+ + 5,10-Methylenetetrahydrofolate => 5-Methyltetrahydrofolate + FAD in the cytosol. 5,10-methylenetetrahydrofolate reductase (FADH2) (EC 1.7.99.5), encoded by BHYOB78_RS06365.
- D-4'-Phosphopantothenate + CTP + L-Cysteine => N-((R)-4-Phosphopantothenoyl)-L-cysteine + CDP + H+ + Phosphate in the cytosol. Phosphopantothenate-cysteine ligase (EC 6.3.2.5), encoded by coaBC.

Genes: thiD, ispG, BHYOB78_RS06365, coaBC